1,4-dihydroxy-2-naphthoate biosynthesis in Staphylococcus piscifermentans

Class: Quinol/quinone metabolism. Proteins placed by automatic annotation (unreviewed entries).

Sub-pathway: 1,4-dihydroxy-2-naphthoate from chorismate
Step 2 of 7: 2-succinyl-5-enolpyruvyl-6-hydroxy-3-cyclohexene-1-carboxylic-acid synthase (EC 2.2.1.9). Genes: menD (SPI02_18620, A0A239U974)
  isochorismate + 2-oxoglutarate + H(+) = 5-enolpyruvoyl-6-hydroxy-2-succinyl-cyclohex-3-ene-1-carboxylate + CO2 [RHEA:25593]
Step 3 of 7: 2-succinyl-6-hydroxy-2,4-cyclohexadiene-1-carboxylate synthase (EC 4.2.99.20). Genes: menH (SPI02_18610, A0A512QP98)
  5-enolpyruvoyl-6-hydroxy-2-succinyl-cyclohex-3-ene-1-carboxylate = (1R,6R)-6-hydroxy-2-succinyl-cyclohexa-2,4-diene-1-carboxylate + pyruvate [RHEA:25597]
Step 5 of 7: o-succinylbenzoate--CoA ligase (EC 6.2.1.26). Genes: menE (SPI02_09770, A0A239TYV3)
  2-succinylbenzoate + ATP + CoA = 2-succinylbenzoyl-CoA + AMP + diphosphate [RHEA:17009]
Step 6 of 7: 1,4-dihydroxy-2-naphthoyl-CoA synthase (EC 4.1.3.36). Genes: menB (SPI02_18600, A0A239U9K9)
  2-succinylbenzoyl-CoA + H(+) = 1,4-dihydroxy-2-naphthoyl-CoA + H2O [RHEA:26562]

Not placed at a step:
Other members. Genes: menC (SPI02_09760, A0A239TZ21)
